L-cysteine biosynthesis in Neisseria flavescens NRL30031/H210

Class: Amino-acid biosynthesis. Proteins placed by automatic annotation (unreviewed entries).

Sub-pathway: L-cysteine from L-serine
Step 1 of 2: serine O-acetyltransferase (EC 2.3.1.30). Genes: cysE (NEIFLAOT_01158, C0EMI7)
  L-serine + acetyl-CoA = O-acetyl-L-serine + CoA [RHEA:24560]
Step 2 of 2: cysteine synthase (EC 2.5.1.47). Genes: cysK (NEIFLAOT_00126, C0EJN8)
  O-acetyl-L-serine + hydrogen sulfide = L-cysteine + acetate [RHEA:14829]
